# Butanoate metabolism - Peribacillus butanolivorans
KEGG pathway pbut00650
Organism: Peribacillus butanolivorans (Prokaryotes > Bacteria > Bacilli > Peribacillus)
Genes are placed on KEGG's reference pathway by orthology. The organism may not use every step.
Class: Metabolism > Carbohydrate metabolism

Ketone body biosynthesis, acetyl-CoA => acetoacetate/3-hydroxybutyrate/acetone (module M00088, partly present):
1. Acetyl-CoA <=> Acetoacetyl-CoA. 2 Acetyl-CoA <=> CoA + Acetoacetyl-CoA (R00238, EC 2.3.1.9). Catalysed by acetyl-CoA C-acetyltransferase: DTO10_05490, DTO10_06435, DTO10_10920, DTO10_22170, DTO10_22180, DTO10_24500.
2. Acetoacetyl-CoA + Acetyl-CoA => (S)-3-Hydroxy-3-methylglutaryl-CoA. Reaction R01978. No gene is listed for this step.
3. (S)-3-Hydroxy-3-methylglutaryl-CoA => Acetoacetate + Acetyl-CoA. (S)-3-Hydroxy-3-methylglutaryl-CoA <=> Acetyl-CoA + Acetoacetate (R01360, EC 4.1.3.4). Catalysed by hydroxymethylglutaryl-CoA lyase: DTO10_24590, DTO10_25755.
4. Acetoacetate <=> (R)-3-Hydroxybutanoate. (R)-3-Hydroxybutanoate + NAD+ <=> Acetoacetate + NADH + H+ (R01361, EC 1.1.1.30). Catalysed by 3-hydroxybutyrate dehydrogenase: DTO10_06725, DTO10_24490.
5. From the product of step 3: Acetoacetate => Acetone. Reaction R01366. No gene is listed for this step.

Further reactions:
* Succinate semialdehyde => Succinate. Succinate semialdehyde + NAD+ + H2O <=> Succinate + NADH + H+ (R00713, EC 1.2.1.16). Catalysed by succinate-semialdehyde dehydrogenase / glutarate-semialdehyde dehydrogenase: DTO10_14385.
* Succinate semialdehyde => Succinate. Succinate semialdehyde + NADP+ + H2O <=> Succinate + NADPH + H+ (R00714, EC 1.2.1.16, 1.2.1.79). Catalysed by succinate-semialdehyde dehydrogenase / glutarate-semialdehyde dehydrogenase: DTO10_14385.
* Acetoacetate => Acetoacetyl-CoA. ATP + Acetoacetate + CoA <=> AMP + Diphosphate + Acetoacetyl-CoA (R01357, EC 6.2.1.16). Catalysed by acetoacetyl-CoA synthetase: DTO10_25330.
* Succinate <=> Fumarate. Quinone + Succinate <=> Hydroquinone + Fumarate (R02164, EC 1.3.5.1). Catalysed by succinate dehydrogenase flavoprotein subunit: DTO10_04740; succinate dehydrogenase iron-sulfur subunit: DTO10_04735; succinate dehydrogenase cytochrome b subunit: DTO10_04745.
* (R)-Malate <=> Pyruvate. (R)-Malate + NAD+ <=> Pyruvate + CO2 + NADH + H+ (R00215, EC 1.1.1.83). Catalysed by tartrate dehydrogenase/decarboxylase / D-malate dehydrogenase: DTO10_05720, DTO10_16040, DTO10_25845.
* Pyruvate => (S)-2-Acetolactate. (S)-2-Acetolactate + CO2 <=> 2 Pyruvate (R00226, EC 2.2.1.6). Catalysed by acetolactate synthase I/II/III large subunit: DTO10_04585, DTO10_13530, DTO10_24440, DTO10_25480, DTO10_25715; acetolactate synthase I/III small subunit: DTO10_04580.
* (R)-Acetoin <=> (R,R)-Butane-2,3-diol. (R,R)-Butane-2,3-diol + NAD+ <=> (R)-Acetoin + NADH + H+ (R02946, EC 1.1.1.4). Catalysed by meso-butanediol dehydrogenase / (S,S)-butanediol dehydrogenase / diacetyl reductase: DTO10_25290.
* Diacetyl => (R)-Acetoin. (R)-Acetoin + NAD+ <=> Diacetyl + NADH + H+ (R02855, EC 1.1.1.303). Catalysed by meso-butanediol dehydrogenase / (S,S)-butanediol dehydrogenase / diacetyl reductase: DTO10_25290.
* Diacetyl => (S)-Acetoin. Diacetyl + NADH + H+ <=> (S)-Acetoin + NAD+ (R09078, EC 1.1.1.304). Catalysed by meso-butanediol dehydrogenase / (S,S)-butanediol dehydrogenase / diacetyl reductase: DTO10_25290.
* (S)-Acetoin <=> (S,S)-Butane-2,3-diol. (S,S)-Butane-2,3-diol + NAD+ <=> (S)-Acetoin + NADH + H+ (R03707, EC 1.1.1.76). Catalysed by meso-butanediol dehydrogenase / (S,S)-butanediol dehydrogenase / diacetyl reductase: DTO10_25290.
* Pyruvate => Acetyl-CoA. 2 Reduced ferredoxin + Acetyl-CoA + CO2 + 2 H+ <=> 2 Oxidized ferredoxin + Pyruvate + CoA (R01196, EC 1.2.7.11). Catalysed by 2-oxoglutarate/2-oxoacid ferredoxin oxidoreductase subunit alpha: DTO10_20995; 2-oxoglutarate/2-oxoacid ferredoxin oxidoreductase subunit beta: DTO10_21000.
* Butanoyl-CoA => Crotonoyl-CoA. Butanoyl-CoA + FAD <=> FADH2 + Crotonoyl-CoA (R01175, EC 1.3.8.1). Catalysed by butyryl-CoA dehydrogenase: DTO10_10905, DTO10_17600, DTO10_25000.
* Crotonoyl-CoA <=> (S)-3-Hydroxybutanoyl-CoA. (S)-3-Hydroxybutanoyl-CoA <=> Crotonoyl-CoA + H2O (R03026, EC 4.2.1.150, 4.2.1.17). Catalysed by enoyl-CoA hydratase: DTO10_17440; short-chain-enoyl-CoA hydratase: DTO10_17465, DTO10_17610, DTO10_22085, DTO10_22100, DTO10_23010, DTO10_24595.
* (S)-3-Hydroxybutanoyl-CoA <=> Acetoacetyl-CoA. (S)-3-Hydroxybutanoyl-CoA + NAD+ <=> Acetoacetyl-CoA + NADH + H+ (R01975, EC 1.1.1.35). Catalysed by 3-hydroxyacyl-CoA dehydrogenase: DTO10_09625.
* (S)-3-Hydroxybutanoyl-CoA <=> Acetoacetyl-CoA. (S)-3-Hydroxybutanoyl-CoA + NADP+ <=> Acetoacetyl-CoA + NADPH + H+ (R01976, EC 1.1.1.157). Catalysed by 3-hydroxybutyryl-CoA dehydrogenase: DTO10_10915, DTO10_17455, DTO10_17605, DTO10_19400, DTO10_22130, DTO10_22135.
* (R)-3-Hydroxybutanoyl-CoA <=> Crotonoyl-CoA. (R)-3-Hydroxybutanoyl-CoA <=> Crotonoyl-CoA + H2O (R03027, EC 4.2.1.55). Catalysed by 3-hydroxybutyryl-CoA dehydratase: DTO10_22600, DTO10_24050, DTO10_24065.
* (R)-3-Hydroxybutanoyl-CoA <=> Poly-beta-hydroxybutyrate. n (R)-3-Hydroxybutanoyl-CoA <=> Poly-beta-hydroxybutyrate + n CoA (R04254, EC 2.3.1.304). Catalysed by poly[(R)-3-hydroxyalkanoate] polymerase subunit PhaC: DTO10_00915, DTO10_24860.
* Succinyl-CoA <=> Succinate. Succinyl-CoA + Acetate <=> Acetyl-CoA + Succinate (R10343, EC 2.8.3.18). Catalysed by succinyl-CoA:acetate CoA-transferase: DTO10_14375.
* meso-2,3-Butanediol <=> (R)-Acetoin. meso-2,3-Butanediol + NAD+ <=> (R)-Acetoin + NADH + H+ (R10505, EC 1.1.1.-). Catalysed by meso-butanediol dehydrogenase / (S,S)-butanediol dehydrogenase / diacetyl reductase: DTO10_25290.

Other genes on the map:
* DTO10_01475: CoA transferase subunit
* DTO10_06445: CoA transferase subunit
* DTO10_01470: 3-oxoacid CoA-transferase subunit
* DTO10_06440: CoA transferase subunit
* DTO10_22290: CoA transferase subunit
* DTO10_24515: CoA transferase subunit
* DTO10_22295: 3-oxoacid CoA-transferase subunit
* DTO10_24520: CoA transferase subunit
* DTO10_24975: CoA transferase subunit
* DTO10_19405: enoyl-CoA hydratase
